Mureine biosynthesis in Mesotoga prima MesG1.Ag.4.2

Genome GCF_000147715.2 (Thermotogota); 11 of 11 orthologous groups present.

- MurA, UDP-N-acetylglucosamine enolpyruvyl transferase (COG0766; EC 2.5.1.7): THEBA_RS11955 (WP_014731761.1, 422 aa)
- MurB, UDP-N-acetylmuramate dehydrogenase (COG0812; 1.3.1.98): THEBA_RS04125 (WP_014730570.1, 305 aa)
- MurC, UDP-N-acetylmuramate-alanine ligase (COG0773; EC 6.3.2.8): THEBA_RS07540 (WP_014731103.1, 447 aa)
- MurD, UDP-N-acetylmuramoylalanine-D-glutamate ligase (COG0771; EC 6.3.2.9): THEBA_RS07525 (WP_041928127.1, 444 aa), THEBA_RS13290 (WP_006487265.1, 367 aa)
- MurE, UDP-N-acetylmuramyl tripeptide synthase (COG0769; EC 6.3.2.13): THEBA_RS07510 (WP_014731098.1, 498 aa)
- MurF, UDP-N-acetylmuramyl pentapeptide synthase (COG0770; EC 6.3.2.10): THEBA_RS07515 (WP_014731099.1, 441 aa)
- Rfe, UDP-N-acetylmuramyl pentapeptide phosphotransferase/UDP-N-acetylglucosamine-1-phosphate transferase (COG0472; EC 2.7.8.13): THEBA_RS07520 (WP_014731100.1, 308 aa), THEBA_RS10090 (WP_014731437.1, 299 aa)
- MurG, UDP-N-acetylglucosamine:LPS N-acetylglucosamine transferase (COG0707; EC 2.4.1.227): THEBA_RS07535 (WP_006487038.1, 356 aa)
- MurI, Glutamate racemase (COG0796; EC 5.1.1.3): THEBA_RS00195 (WP_236609177.1, 276 aa)
- DdlA, D-alanine-D-alanine ligase (COG1181; EC 6.3.2.4): THEBA_RS00410 (WP_014729984.1, 315 aa), THEBA_RS02255 (WP_014730266.1, 305 aa)
- Alr, Alanine racemase (COG0787; EC 5.1.1.1): THEBA_RS02240 (WP_014730263.1, 369 aa)
